Glutamine biosynthesis in Simkaniaceae bacterium

Genome GCA_018399055.1 (Chlamydiota); 1 of 6 orthologous groups present.

- GdhA, Glutamate dehydrogenase (COG0334; EC 1.4.1.2;EC 1.4.1.4): KFB95_05730 (QVL54816.1, 364 aa)
Not found in this genome: GlnA (COG0174), GltB1 (COG0067), GltB2 (COG0069), GltB3 (COG0070), GltD (COG0493)
